LOC106311772 targets (part 1 of 2)
Brassica oleracea, PlantRegMap

Genes with the motif in their promoter (3182):
LOC106292218, LOC106292235, LOC106292240, LOC106292270, LOC106292282, LOC106292316, LOC106292336, LOC106292344, LOC106292366, LOC106292384, LOC106292387, LOC106292391, LOC106292418, LOC106292432, LOC106292452, LOC106292484, LOC106292493, LOC106292494, LOC106292503, LOC106292506, LOC106292507, LOC106292522, LOC106292524, LOC106292535, LOC106292543,
LOC106292559, LOC106292589, LOC106292595, LOC106292640, LOC106292657, LOC106292690, LOC106292692, LOC106292773, LOC106292788, LOC106292789, LOC106292816, LOC106292822, LOC106292845, LOC106292851, LOC106292854, LOC106292868, LOC106292882, LOC106292905, LOC106292925, LOC106292932, LOC106292959, LOC106292972, LOC106292977, LOC106292979, LOC106292984,
LOC106292994, LOC106293014, LOC106293060, LOC106293064, LOC106293081, LOC106293102, LOC106293117, LOC106293137, LOC106293144, LOC106293148, LOC106293150, LOC106293162, LOC106293168, LOC106293170, LOC106293193, LOC106293194, LOC106293200, LOC106293207, LOC106293219, LOC106293223, LOC106293227, LOC106293232, LOC106293241, LOC106293251, LOC106293257,
LOC106293269, LOC106293331, LOC106293333, LOC106293336, LOC106293368, LOC106293375, LOC106293390, LOC106293393, LOC106293433, LOC106293440, LOC106293441, LOC106293451, LOC106293471, LOC106293473, LOC106293494, LOC106293495, LOC106293502, LOC106293513, LOC106293517, LOC106293518, LOC106293521, LOC106293529, LOC106293533, LOC106293560, LOC106293614,
LOC106293629, LOC106293636, LOC106293638, LOC106293668, LOC106293684, LOC106293698, LOC106293705, LOC106293724, LOC106293767, LOC106293770, LOC106293777, LOC106293794, LOC106293798, LOC106293837, LOC106293848, LOC106293865, LOC106293870, LOC106293872, LOC106293877, LOC106293882, LOC106293959, LOC106293966, LOC106293981, LOC106293995, LOC106294020,
LOC106294036, LOC106294039, LOC106294055, LOC106294062, LOC106294081, LOC106294092, LOC106294094, LOC106294104, LOC106294110, LOC106294120, LOC106294127, LOC106294131, LOC106294133, LOC106294146, LOC106294151, LOC106294165, LOC106294179, LOC106294183, LOC106294192, LOC106294238, LOC106294271, LOC106294278, LOC106294283, LOC106294334, LOC106294364,
LOC106294371, LOC106294379, LOC106294391, LOC106294437, LOC106294492, LOC106294497, LOC106294510, LOC106294516, LOC106294523, LOC106294575, LOC106294592, LOC106294613, LOC106294618, LOC106294619, LOC106294625, LOC106294651, LOC106294664, LOC106294673, LOC106294677, LOC106294683, LOC106294699, LOC106294702, LOC106294703, LOC106294705, LOC106294709,
LOC106294770, LOC106294802, LOC106294826, LOC106294891, LOC106294918, LOC106294940, LOC106294942, LOC106294948, LOC106294970, LOC106295004, LOC106295025, LOC106295034, LOC106295045, LOC106295065, LOC106295077, LOC106295079, LOC106295088, LOC106295100, LOC106295101, LOC106295130, LOC106295131, LOC106295144, LOC106295147, LOC106295178, LOC106295207,
LOC106295215, LOC106295220, LOC106295243, LOC106295287, LOC106295288, LOC106295296, LOC106295297, LOC106295301, LOC106295308, LOC106295314, LOC106295318, LOC106295340, LOC106295343, LOC106295354, LOC106295386, LOC106295402, LOC106295443, LOC106295445, LOC106295446, LOC106295448, LOC106295489, LOC106295508, LOC106295517, LOC106295543, LOC106295586,
LOC106295600, LOC106295620, LOC106295632, LOC106295667, LOC106295676, LOC106295691, LOC106295692, LOC106295702, LOC106295703, LOC106295731, LOC106295745, LOC106295810, LOC106295817, LOC106295841, LOC106295844, LOC106295845, LOC106295856, LOC106295862, LOC106295863, LOC106295889, LOC106295900, LOC106295910, LOC106295912, LOC106295913, LOC106295935,
LOC106296035, LOC106296046, LOC106296057, LOC106296068, LOC106296084, LOC106296117, LOC106296120, LOC106296220, LOC106296226, LOC106296227, LOC106296228, LOC106296245, LOC106296254, LOC106296261, LOC106296270, LOC106296310, LOC106296325, LOC106296327, LOC106296353, LOC106296359, LOC106296365, LOC106296373, LOC106296391, LOC106296399, LOC106296485,
LOC106296505, LOC106296529, LOC106296531, LOC106296579, LOC106296592, LOC106296596, LOC106296605, LOC106296610, LOC106296611, LOC106296621, LOC106296635, LOC106296638, LOC106296645, LOC106296669, LOC106296680, LOC106296683, LOC106296704, LOC106296715, LOC106296719, LOC106296728, LOC106296737, LOC106296738, LOC106296817, LOC106296843, LOC106296848,
LOC106296867, LOC106296899, LOC106296913, LOC106296941, LOC106296972, LOC106296976, LOC106296984, LOC106297030, LOC106297071, LOC106297087, LOC106297094, LOC106297151, LOC106297152, LOC106297166, LOC106297177, LOC106297207, LOC106297229, LOC106297232, LOC106297240, LOC106297253, LOC106297255, LOC106297258, LOC106297301, LOC106297302, LOC106297328,
LOC106297347, LOC106297382, LOC106297384, LOC106297444, LOC106297448, LOC106297452, LOC106297457, LOC106297485, LOC106297486, LOC106297490, LOC106297494, LOC106297536, LOC106297544, LOC106297569, LOC106297570, LOC106297587, LOC106297589, LOC106297635, LOC106297647, LOC106297652, LOC106297666, LOC106297667, LOC106297703, LOC106297716, LOC106297744,
LOC106297750, LOC106297754, LOC106297765, LOC106297779, LOC106297809, LOC106297814, LOC106297827, LOC106297836, LOC106297842, LOC106297876, LOC106297918, LOC106297937, LOC106297942, LOC106297945, LOC106297946, LOC106297950, LOC106297957, LOC106297966, LOC106297974, LOC106297989, LOC106297992, LOC106297994, LOC106298002, LOC106298025, LOC106298034,
LOC106298036, LOC106298051, LOC106298058, LOC106298113, LOC106298135, LOC106298136, LOC106298147, LOC106298165, LOC106298167, LOC106298185, LOC106298193, LOC106298200, LOC106298202, LOC106298204, LOC106298208, LOC106298213, LOC106298222, LOC106298230, LOC106298236, LOC106298249, LOC106298265, LOC106298266, LOC106298292, LOC106298314, LOC106298397,
LOC106298415, LOC106298416, LOC106298423, LOC106298426, LOC106298447, LOC106298467, LOC106298470, LOC106298475, LOC106298483, LOC106298486, LOC106298496, LOC106298498, LOC106298517, LOC106298522, LOC106298523, LOC106298604, LOC106298621, LOC106298623, LOC106298654, LOC106298676, LOC106298693, LOC106298709, LOC106298718, LOC106298738, LOC106298745,
LOC106298773, LOC106298784, LOC106298803, LOC106298838, LOC106298855, LOC106298871, LOC106298889, LOC106298902, LOC106298912, LOC106298916, LOC106298920, LOC106298952, LOC106298974, LOC106299013, LOC106299032, LOC106299045, LOC106299063, LOC106299092, LOC106299119, LOC106299136, LOC106299169, LOC106299179, LOC106299189, LOC106299214, LOC106299231,
LOC106299238, LOC106299247, LOC106299268, LOC106299307, LOC106299372, LOC106299391, LOC106299397, LOC106299410, LOC106299433, LOC106299437, LOC106299538, LOC106299540, LOC106299541, LOC106299546, LOC106299624, LOC106299630, LOC106299638, LOC106299643, LOC106299645, LOC106299646, LOC106299655, LOC106299662, LOC106299677, LOC106299695, LOC106299697,
LOC106299709, LOC106299712, LOC106299722, LOC106299765, LOC106299773, LOC106299797, LOC106299836, LOC106299842, LOC106299844, LOC106299870, LOC106299915, LOC106299923, LOC106299935, LOC106299940, LOC106299965, LOC106299972, LOC106300021, LOC106300025, LOC106300037, LOC106300055, LOC106300076, LOC106300096, LOC106300105, LOC106300108, LOC106300119,
LOC106300132, LOC106300154, LOC106300176, LOC106300228, LOC106300252, LOC106300265, LOC106300293, LOC106300321, LOC106300358, LOC106300386, LOC106300401, LOC106300403, LOC106300414, LOC106300417, LOC106300449, LOC106300463, LOC106300492, LOC106300502, LOC106300505, LOC106300561, LOC106300564, LOC106300567, LOC106300580, LOC106300592, LOC106300601,
LOC106300604, LOC106300605, LOC106300628, LOC106300643, LOC106300647, LOC106300648, LOC106300720, LOC106300732, LOC106300735, LOC106300741, LOC106300753, LOC106300761, LOC106300834, LOC106300836, LOC106300893, LOC106300906, LOC106300915, LOC106300916, LOC106300995, LOC106300999, LOC106301001, LOC106301008, LOC106301051, LOC106301060, LOC106301066,
LOC106301078, LOC106301083, LOC106301136, LOC106301159, LOC106301166, LOC106301176, LOC106301185, LOC106301199, LOC106301224, LOC106301234, LOC106301258, LOC106301266, LOC106301280, LOC106301311, LOC106301313, LOC106301325, LOC106301332, LOC106301362, LOC106301378, LOC106301391, LOC106301410, LOC106301447, LOC106301476, LOC106301482, LOC106301489,
LOC106301520, LOC106301525, LOC106301532, LOC106301545, LOC106301562, LOC106301573, LOC106301608, LOC106301677, LOC106301701, LOC106301726, LOC106301752, LOC106301754, LOC106301765, LOC106301832, LOC106301844, LOC106301889, LOC106301896, LOC106301897, LOC106301912, LOC106301921, LOC106301926, LOC106301927, LOC106301968, LOC106301974, LOC106301975,
LOC106301985, LOC106302001, LOC106302018, LOC106302025, LOC106302031, LOC106302041, LOC106302064, LOC106302116, LOC106302117, LOC106302123, LOC106302139, LOC106302162, LOC106302217, LOC106302250, LOC106302260, LOC106302270, LOC106302272, LOC106302274, LOC106302293, LOC106302315, LOC106302345, LOC106302381, LOC106302411, LOC106302417, LOC106302440,
LOC106302445, LOC106302447, LOC106302457, LOC106302470, LOC106302504, LOC106302538, LOC106302540, LOC106302635, LOC106302645, LOC106302686, LOC106302701, LOC106302721, LOC106302766, LOC106302793, LOC106302796, LOC106302802, LOC106302838, LOC106302868, LOC106302875, LOC106302904, LOC106302916, LOC106302933, LOC106302941, LOC106302969, LOC106302983,
LOC106302992, LOC106303012, LOC106303016, LOC106303036, LOC106303073, LOC106303074, LOC106303078, LOC106303109, LOC106303111, LOC106303124, LOC106303125, LOC106303127, LOC106303140, LOC106303148, LOC106303166, LOC106303208, LOC106303211, LOC106303233, LOC106303247, LOC106303254, LOC106303280, LOC106303287, LOC106303301, LOC106303339, LOC106303349,
LOC106303364, LOC106303366, LOC106303383, LOC106303391, LOC106303396, LOC106303398, LOC106303399, LOC106303408, LOC106303409, LOC106303416, LOC106303424, LOC106303440, LOC106303441, LOC106303451, LOC106303453, LOC106303467, LOC106303470, LOC106303496, LOC106303533, LOC106303537, LOC106303543, LOC106303554, LOC106303557, LOC106303564, LOC106303567,
LOC106303569, LOC106303577, LOC106303587, LOC106303591, LOC106303620, LOC106303647, LOC106303701, LOC106303713, LOC106303714, LOC106303722, LOC106303726, LOC106303734, LOC106303750, LOC106303753, LOC106303758, LOC106303773, LOC106303776, LOC106303777, LOC106303779, LOC106303795, LOC106303815, LOC106303830, LOC106303843, LOC106303864, LOC106303866,
LOC106303874, LOC106303877, LOC106303881, LOC106303895, LOC106303899, LOC106303917, LOC106303930, LOC106303933, LOC106303939, LOC106303940, LOC106303961, LOC106303970, LOC106303974, LOC106303984, LOC106303994, LOC106304006, LOC106304010, LOC106304042, LOC106304045, LOC106304078, LOC106304079, LOC106304081, LOC106304085, LOC106304088, LOC106304089,
LOC106304096, LOC106304097, LOC106304103, LOC106304105, LOC106304122, LOC106304125, LOC106304127, LOC106304128, LOC106304135, LOC106304141, LOC106304166, LOC106304201, LOC106304208, LOC106304210, LOC106304259, LOC106304264, LOC106304268, LOC106304277, LOC106304293, LOC106304315, LOC106304316, LOC106304346, LOC106304348, LOC106304376, LOC106304384,
LOC106304385, LOC106304389, LOC106304419, LOC106304487, LOC106304503, LOC106304547, LOC106304640, LOC106304664, LOC106304696, LOC106304711, LOC106304719, LOC106304753, LOC106304766, LOC106304786, LOC106304792, LOC106304794, LOC106304868, LOC106304885, LOC106304891, LOC106304908, LOC106304916, LOC106304929, LOC106304934, LOC106304943, LOC106304984,
LOC106305021, LOC106305033, LOC106305040, LOC106305050, LOC106305081, LOC106305082, LOC106305103, LOC106305140, LOC106305172, LOC106305222, LOC106305223, LOC106305224, LOC106305237, LOC106305256, LOC106305265, LOC106305281, LOC106305306, LOC106305366, LOC106305392, LOC106305418, LOC106305422, LOC106305458, LOC106305485, LOC106305487, LOC106305510,
LOC106305513, LOC106305538, LOC106305559, LOC106305568, LOC106305584, LOC106305589, LOC106305593, LOC106305596, LOC106305636, LOC106305677, LOC106305691, LOC106305718, LOC106305727, LOC106305731, LOC106305781, LOC106305790, LOC106305793, LOC106305820, LOC106305851, LOC106305856, LOC106305915, LOC106305977, LOC106305978, LOC106305981, LOC106306009,
LOC106306011, LOC106306045, LOC106306058, LOC106306064, LOC106306065, LOC106306092, LOC106306094, LOC106306107, LOC106306115, LOC106306121, LOC106306126, LOC106306151, LOC106306161, LOC106306166, LOC106306175, LOC106306182, LOC106306188, LOC106306189, LOC106306190, LOC106306202, LOC106306220, LOC106306236, LOC106306246, LOC106306263, LOC106306264,
LOC106306293, LOC106306314, LOC106306325, LOC106306349, LOC106306356, LOC106306398, LOC106306402, LOC106306425, LOC106306430, LOC106306484, LOC106306499, LOC106306514, LOC106306516, LOC106306517, LOC106306527, LOC106306530, LOC106306557, LOC106306558, LOC106306611, LOC106306632, LOC106306641, LOC106306651, LOC106306668, LOC106306672, LOC106306675,
LOC106306690, LOC106306696, LOC106306716, LOC106306726, LOC106306732, LOC106306736, LOC106306784, LOC106306785, LOC106306786, LOC106306795, LOC106306797, LOC106306801, LOC106306819, LOC106306832, LOC106306839, LOC106306849, LOC106306885, LOC106306889, LOC106306902, LOC106306909, LOC106306910, LOC106306915, LOC106306917, LOC106306929, LOC106306950,
LOC106306971, LOC106306983, LOC106306990, LOC106307000, LOC106307088, LOC106307100, LOC106307103, LOC106307104, LOC106307134, LOC106307155, LOC106307156, LOC106307158, LOC106307167, LOC106307187, LOC106307233, LOC106307234, LOC106307256, LOC106307277, LOC106307279, LOC106307294, LOC106307295, LOC106307297, LOC106307327, LOC106307340, LOC106307346,
LOC106307350, LOC106307370, LOC106307377, LOC106307396, LOC106307398, LOC106307413, LOC106307442, LOC106307475, LOC106307500, LOC106307507, LOC106307511, LOC106307528, LOC106307551, LOC106307583, LOC106307599, LOC106307606, LOC106307620, LOC106307634, LOC106307681, LOC106307726, LOC106307747, LOC106307760, LOC106307768, LOC106307784, LOC106307798,
LOC106307818, LOC106307831, LOC106307855, LOC106307862, LOC106307864, LOC106307906, LOC106307908, LOC106307933, LOC106307938, LOC106307984, LOC106307992, LOC106308019, LOC106308049, LOC106308066, LOC106308083, LOC106308087, LOC106308089, LOC106308107, LOC106308113, LOC106308121, LOC106308130, LOC106308137, LOC106308141, LOC106308150, LOC106308226,
LOC106308238, LOC106308245, LOC106308254, LOC106308263, LOC106308268, LOC106308281, LOC106308341, LOC106308366, LOC106308391, LOC106308402, LOC106308431, LOC106308439, LOC106308445, LOC106308463, LOC106308485, LOC106308496, LOC106308505, LOC106308515, LOC106308529, LOC106308547, LOC106308555, LOC106308576, LOC106308591, LOC106308593, LOC106308595,
LOC106308596, LOC106308600, LOC106308606, LOC106308608, LOC106308755, LOC106308765, LOC106308773, LOC106308774, LOC106308776, LOC106308777, LOC106308807, LOC106308812, LOC106308817, LOC106308835, LOC106308866, LOC106308882, LOC106308912, LOC106308924, LOC106308933, LOC106308934, LOC106308973, LOC106308974, LOC106308983, LOC106308986, LOC106309001,
LOC106309026, LOC106309038, LOC106309039, LOC106309045, LOC106309051, LOC106309065, LOC106309068, LOC106309077, LOC106309102, LOC106309107, LOC106309133, LOC106309156, LOC106309159, LOC106309184, LOC106309199, LOC106309207, LOC106309209, LOC106309218, LOC106309246, LOC106309270, LOC106309312, LOC106309316, LOC106309344, LOC106309363, LOC106309370,
LOC106309391, LOC106309396, LOC106309399, LOC106309420, LOC106309430, LOC106309449, LOC106309468, LOC106309469, LOC106309477, LOC106309495, LOC106309511, LOC106309516, LOC106309519, LOC106309540, LOC106309549, LOC106309557, LOC106309575, LOC106309619, LOC106309638, LOC106309640, LOC106309665, LOC106309697, LOC106309754, LOC106309788, LOC106309806,
LOC106309812, LOC106309845, LOC106309859, LOC106309863, LOC106309883, LOC106309911, LOC106309947, LOC106309953, LOC106309964, LOC106309965, LOC106309971, LOC106309986, LOC106310018, LOC106310028, LOC106310047, LOC106310062, LOC106310070, LOC106310079, LOC106310083, LOC106310103, LOC106310117, LOC106310143, LOC106310167, LOC106310211, LOC106310212,
LOC106310214, LOC106310216, LOC106310257, LOC106310268, LOC106310269, LOC106310271, LOC106310279, LOC106310294, LOC106310308, LOC106310340, LOC106310353, LOC106310357, LOC106310362, LOC106310410, LOC106310420, LOC106310422, LOC106310436, LOC106310438, LOC106310459, LOC106310478, LOC106310479, LOC106310498, LOC106310523, LOC106310528, LOC106310544,
LOC106310549, LOC106310579, LOC106310594, LOC106310601, LOC106310614, LOC106310659, LOC106310666, LOC106310695, LOC106310700, LOC106310716, LOC106310727, LOC106310735, LOC106310741, LOC106310745, LOC106310748, LOC106310760, LOC106310815, LOC106310825, LOC106310842, LOC106310852, LOC106310857, LOC106310879, LOC106310880, LOC106310888, LOC106310913,
LOC106310928, LOC106310948, LOC106310959, LOC106310987, LOC106310995, LOC106311010, LOC106311038, LOC106311054, LOC106311059, LOC106311064, LOC106311070, LOC106311073, LOC106311121, LOC106311191, LOC106311205, LOC106311214, LOC106311221, LOC106311225, LOC106311227, LOC106311300, LOC106311308, LOC106311314, LOC106311347, LOC106311357, LOC106311360,
LOC106311361, LOC106311382, LOC106311383, LOC106311386, LOC106311388, LOC106311396, LOC106311412, LOC106311413, LOC106311430, LOC106311469, LOC106311484, LOC106311485, LOC106311495, LOC106311496, LOC106311520, LOC106311522, LOC106311542, LOC106311547, LOC106311552, LOC106311553, LOC106311572, LOC106311578, LOC106311602, LOC106311606, LOC106311636,
LOC106311647, LOC106311667, LOC106311673, LOC106311676, LOC106311694, LOC106311743, LOC106311755, LOC106311762, LOC106311772, LOC106311811, LOC106311828, LOC106311847, LOC106311866, LOC106311889, LOC106311950, LOC106311959, LOC106311984, LOC106312024, LOC106312037, LOC106312041, LOC106312046, LOC106312074, LOC106312099, LOC106312102, LOC106312106,
LOC106312117, LOC106312119, LOC106312135, LOC106312145, LOC106312160, LOC106312224, LOC106312233, LOC106312297, LOC106312317, LOC106312359, LOC106312362, LOC106312381, LOC106312387, LOC106312405, LOC106312411, LOC106312420, LOC106312460, LOC106312479, LOC106312491, LOC106312497, LOC106312504, LOC106312548, LOC106312648, LOC106312649, LOC106312651,
LOC106312662, LOC106312683, LOC106312690, LOC106312705, LOC106312709, LOC106312715, LOC106312724, LOC106312727, LOC106312735, LOC106312765, LOC106312769, LOC106312798, LOC106312799, LOC106312822, LOC106312827, LOC106312829, LOC106312836, LOC106312843, LOC106312846, LOC106312848, LOC106312849, LOC106312850, LOC106312882, LOC106312949, LOC106312951,
LOC106312956, LOC106312970, LOC106312972, LOC106312986, LOC106313034, LOC106313059, LOC106313075, LOC106313142, LOC106313151, LOC106313153, LOC106313176, LOC106313197, LOC106313210, LOC106313212, LOC106313252, LOC106313261, LOC106313263, LOC106313300, LOC106313305, LOC106313309, LOC106313317, LOC106313349, LOC106313371, LOC106313372, LOC106313394,
LOC106313399, LOC106313401, LOC106313406, LOC106313450, LOC106313457, LOC106313468, LOC106313472, LOC106313473, LOC106313501, LOC106313514, LOC106313517, LOC106313518, LOC106313523, LOC106313536, LOC106313553, LOC106313638, LOC106313645, LOC106313672, LOC106313693, LOC106313737, LOC106313756, LOC106313790, LOC106313825, LOC106313835, LOC106313837,
LOC106313849, LOC106313858, LOC106313879, LOC106313908, LOC106313910, LOC106313931, LOC106313936, LOC106313960, LOC106313964, LOC106313986, LOC106313989, LOC106313998, LOC106314004, LOC106314008, LOC106314042, LOC106314056, LOC106314064, LOC106314077, LOC106314091, LOC106314099, LOC106314130, LOC106314131, LOC106314138, LOC106314172, LOC106314190,
LOC106314197, LOC106314235, LOC106314245, LOC106314285, LOC106314334, LOC106314343, LOC106314351, LOC106314372, LOC106314386, LOC106314392, LOC106314428, LOC106314462, LOC106314496, LOC106314504, LOC106314542, LOC106314586, LOC106314590, LOC106314600, LOC106314608, LOC106314613, LOC106314620, LOC106314651, LOC106314671, LOC106314713, LOC106314715,
LOC106314717, LOC106314727, LOC106314731, LOC106314740, LOC106314758, LOC106314793, LOC106314794, LOC106314800, LOC106314810, LOC106314813, LOC106314815, LOC106314825, LOC106314831, LOC106314912, LOC106314938, LOC106314987, LOC106315009, LOC106315027, LOC106315040, LOC106315042, LOC106315045, LOC106315048, LOC106315050, LOC106315098, LOC106315161,
LOC106315193, LOC106315205, LOC106315225, LOC106315252, LOC106315253, LOC106315275, LOC106315277, LOC106315313, LOC106315334, LOC106315353, LOC106315382, LOC106315383, LOC106315394, LOC106315430, LOC106315432, LOC106315433, LOC106315462, LOC106315466, LOC106315477, LOC106315479, LOC106315503, LOC106315571, LOC106315611, LOC106315613, LOC106315632,
LOC106315634, LOC106315638, LOC106315670, LOC106315678, LOC106315684, LOC106315689, LOC106315694, LOC106315709, LOC106315729, LOC106315756, LOC106315762, LOC106315782, LOC106315787, LOC106315842, LOC106315854, LOC106315910, LOC106315919, LOC106315924, LOC106315933, LOC106315939, LOC106315946, LOC106315948, LOC106315963, LOC106315969, LOC106315980,
LOC106316017, LOC106316039, LOC106316040, LOC106316092, LOC106316111, LOC106316130, LOC106316148, LOC106316153, LOC106316167, LOC106316175, LOC106316194, LOC106316199, LOC106316266, LOC106316267, LOC106316296, LOC106316312, LOC106316315, LOC106316328, LOC106316358, LOC106316381, LOC106316401, LOC106316402, LOC106316406, LOC106316416, LOC106316423,
LOC106316433, LOC106316440, LOC106316446, LOC106316448, LOC106316451, LOC106316452, LOC106316459, LOC106316510, LOC106316513, LOC106316526, LOC106316535, LOC106316557, LOC106316568, LOC106316572, LOC106316583, LOC106316587, LOC106316589, LOC106316591, LOC106316596, LOC106316619, LOC106316622, LOC106316651, LOC106316666, LOC106316682, LOC106316686,
LOC106316690, LOC106316694, LOC106316695, LOC106316772, LOC106316775, LOC106316788, LOC106316791, LOC106316822, LOC106316837, LOC106316856, LOC106316963, LOC106316979, LOC106316980, LOC106316998, LOC106317010, LOC106317017, LOC106317021, LOC106317044, LOC106317046, LOC106317048, LOC106317053, LOC106317058, LOC106317071, LOC106317098, LOC106317107,
LOC106317109, LOC106317179, LOC106317209, LOC106317214, LOC106317215, LOC106317230, LOC106317290, LOC106317333, LOC106317346, LOC106317358, LOC106317367, LOC106317368, LOC106317393, LOC106317412, LOC106317475, LOC106317496, LOC106317522, LOC106317530, LOC106317548, LOC106317551, LOC106317646, LOC106317673, LOC106317678, LOC106317698, LOC106317702,
LOC106317713, LOC106317726, LOC106317729, LOC106317734, LOC106317757, LOC106317773, LOC106317786, LOC106317801, LOC106317814, LOC106317828, LOC106317831, LOC106317837, LOC106317848, LOC106317857, LOC106317901, LOC106317905, LOC106317928, LOC106317930, LOC106317940, LOC106317949, LOC106317961, LOC106317968, LOC106317973, LOC106317980, LOC106317983
